Organism: Sulfitobacter mediterraneus. Proteins placed by automatic annotation (unreviewed entries).

Sub-pathway: CO(2) and NH(3) from urea (urease route)
Step 1 of 1: urease (EC 3.5.1.5). Genes: ureA (PM02_18995, A0A061SIF5), ureC (PM02_18980, A0A061SPX0), ureB (PM02_18985, A0A061SQG4)
  urea + 2 H2O + H(+) = hydrogencarbonate + 2 NH4(+) [RHEA:20557]

Pathway: urea degradation (nitrogen metabolism) in Sulfitobacter mediterraneus.
